Organism: Oxobacter pfennigii. Proteins placed by automatic annotation (unreviewed entries).

Sub-pathway: (S)-tetrahydrodipicolinate from L-aspartate
Step 1 of 4: aspartate kinase (EC 2.7.2.4). Genes: yclM (OXPF_26900, A0A0P8W7U1), lysC (OXPF_23500, A0A0P8X0A5)
  L-aspartate + ATP = 4-phospho-L-aspartate + ADP [RHEA:23776]
Step 2 of 4: aspartate-semialdehyde dehydrogenase (EC 1.2.1.11). Genes: asd_2 (OXPF_39880, A0A0P8YRJ4), asd_1 (OXPF_04420, A0A0P8Z1H1)
  L-aspartate 4-semialdehyde + phosphate + NADP(+) = 4-phospho-L-aspartate + NADPH + H(+) [RHEA:24284]
Step 3 of 4: 4-hydroxy-tetrahydrodipicolinate synthase (EC 4.3.3.7). Genes: dapA_2 (OXPF_39890, A0A0P8W1C6), dapA_1 (OXPF_04410, A0A0P8WDZ6)
  L-aspartate 4-semialdehyde + pyruvate = (2S,4S)-4-hydroxy-2,3,4,5-tetrahydrodipicolinate + H2O + H(+) [RHEA:34171]
Step 4 of 4: 4-hydroxy-tetrahydrodipicolinate reductase (EC 1.17.1.8). Genes: dapB_2 (OXPF_39900, A0A0P8W3P3)
  (S)-2,3,4,5-tetrahydrodipicolinate + NAD(+) + H2O = (2S,4S)-4-hydroxy-2,3,4,5-tetrahydrodipicolinate + NADH + H(+) [RHEA:35323]
  (S)-2,3,4,5-tetrahydrodipicolinate + NADP(+) + H2O = (2S,4S)-4-hydroxy-2,3,4,5-tetrahydrodipicolinate + NADPH + H(+) [RHEA:35331]
Step 4 of 4: 4-hydroxy-tetrahydrodipicolinate reductase (EC 1.17.1.8). Genes: dapB_1 (OXPF_04400, A0A0N8NTW4)
  (S)-2,3,4,5-tetrahydrodipicolinate + NADP(+) + H2O = (2S,4S)-4-hydroxy-2,3,4,5-tetrahydrodipicolinate + NADPH + H(+) [RHEA:35331]
  (S)-2,3,4,5-tetrahydrodipicolinate + NAD(+) + H2O = (2S,4S)-4-hydroxy-2,3,4,5-tetrahydrodipicolinate + NADH + H(+) [RHEA:35323]

Sub-pathway: LL-2,6-diaminopimelate from (S)-tetrahydrodipicolinate (acetylase route)
Step 1 of 3: tetrahydrodipicolinate N-acetyltransferase (EC 2.3.1.89). Genes: dapH (OXPF_39930, A0A0P9AAZ3)
  (S)-2,3,4,5-tetrahydrodipicolinate + acetyl-CoA + H2O = L-2-acetamido-6-oxoheptanedioate + CoA [RHEA:13085]

Sub-pathway: LL-2,6-diaminopimelate from (S)-tetrahydrodipicolinate (succinylase route)
Step 3 of 3: succinyl-diaminopimelate desuccinylase (EC 3.5.1.18). Genes: argE (OXPF_35110, A0A0P8W577)
  N-succinyl-(2S,6S)-2,6-diaminopimelate + H2O = (2S,6S)-2,6-diaminopimelate + succinate [RHEA:22608]

Sub-pathway: DL-2,6-diaminopimelate from LL-2,6-diaminopimelate
Step 1 of 1: diaminopimelate epimerase (EC 5.1.1.7). Genes: dapF (OXPF_21530, A0A0P8W5M7)
  (2S,6S)-2,6-diaminopimelate = meso-2,6-diaminopimelate [RHEA:15393]

Sub-pathway: L-lysine from DL-2,6-diaminopimelate
Step 1 of 1: diaminopimelate decarboxylase (EC 4.1.1.20). Genes: lysA (OXPF_09770, A0A0P8WAT8)
  meso-2,6-diaminopimelate + H(+) = L-lysine + CO2 [RHEA:15101]

Pathway: L-lysine biosynthesis via DAP pathway (amino-acid biosynthesis) in Oxobacter pfennigii.
